A KEGG organism pathway
Organism: Planococcus dechangensis (Prokaryotes > Bacteria > Bacilli > Planococcus)
Genes are placed on KEGG's reference pathway by orthology. The organism may not use every step.

## Reaction sequence 1
Step 1: UDP-N-acetyl-alpha-D-glucosamine <=> UDP-N-acetyl-D-mannosamine (R00420, EC 5.1.3.14). Catalysed by UDP-N-acetylglucosamine 2-epimerase (non-hydrolysing): wecB (H1Q58_13140).
Step 2: UDP-N-acetyl-D-mannosamine => UDP-N-acetyl-D-mannosaminouronate. UDP-N-acetyl-D-mannosamine + 2 NAD+ + H2O <=> UDP-N-acetyl-D-mannosaminouronate + 2 NADH + 2 H+ (R03317, EC 1.1.1.336). Catalysed by UDP-N-acetyl-D-mannosaminuronic acid dehydrogenase: H1Q58_12370, H1Q58_12935.

## Reaction sequence 2 (genes listed for only part of it)
Step 1: UDP-N-acetyl-alpha-D-glucosamine => UDP-N-acetyl-2-amino-2-deoxy-D-glucuronate. UDP-N-acetyl-alpha-D-glucosamine + 2 NAD+ + H2O <=> UDP-N-acetyl-2-amino-2-deoxy-D-glucuronate + 2 NADH + 2 H+ (R00421, EC 1.1.1.136). Catalysed by UDP-N-acetyl-D-glucosamine/UDP-N-acetyl-D-galactosamine dehydrogenase: H1Q58_11825.
Step 2: UDP-N-acetyl-2-amino-2-deoxy-D-glucuronate <=> UDP-N-acetyl-D-galactosaminuronic acid. Reaction R08706. No gene is listed for this step.
Step 3: From the substrate of step 1: UDP-N-acetyl-alpha-D-glucosamine => UDP-N-acetyl-D-galactosamine. Reaction R00418. No gene is listed for this step.
Step 4: UDP-N-acetyl-D-galactosamine => UDP-N-acetyl-D-galactosaminuronic acid. UDP-N-acetyl-D-galactosamine + 2 NAD+ + H2O <=> UDP-N-acetyl-D-galactosaminuronic acid + 2 NADH + 2 H+ (R06894, EC 1.1.1.-). Catalysed by UDP-N-acetyl-D-glucosamine/UDP-N-acetyl-D-galactosamine dehydrogenase: H1Q58_11825.

## Further reactions
* UDP-N-acetyl-alpha-D-glucosamine => UDP-2-acetamido-4-dehydro-2,6-dideoxyglucose. UDP-N-acetyl-alpha-D-glucosamine <=> UDP-2-acetamido-4-dehydro-2,6-dideoxyglucose + H2O (R10266, EC 4.2.1.135). Catalysed by UDP-N-acetylglucosamine 4,6-dehydratase: H1Q58_11590, H1Q58_12415.
* dTDP-glucose => dTDP-4-oxo-6-deoxy-D-glucose. dTDP-glucose <=> dTDP-4-oxo-6-deoxy-D-glucose + H2O (R06513, EC 4.2.1.46). Catalysed by dTDP-glucose 4,6-dehydratase: H1Q58_12460.
* D-Glucose 1-phosphate <=> UDP-glucose. UTP + D-Glucose 1-phosphate <=> Diphosphate + UDP-glucose (R00289, EC 2.7.7.9). Catalysed by UTP--glucose-1-phosphate uridylyltransferase: galU (H1Q58_11700), galU (H1Q58_12365).
* N-Acetyl-alpha-D-glucosamine 1-phosphate => UDP-N-acetyl-alpha-D-glucosamine. UTP + N-Acetyl-alpha-D-glucosamine 1-phosphate <=> Diphosphate + UDP-N-acetyl-alpha-D-glucosamine (R00416, EC 2.7.7.23). Catalysed by bifunctional UDP-N-acetylglucosamine pyrophosphorylase / glucosamine-1-phosphate N-acetyltransferase: glmU (H1Q58_00260).

Name of this pathway: O-Antigen nucleotide sugar biosynthesis - Planococcus dechangensis
KEGG pathway pdec00541
Class: Metabolism > Glycan biosynthesis and metabolism

## Modules complete in this genome
* UDP-ManNAcA biosynthesis, UDP-GlcNAc => UDP-ManNAcA (M01014)
